Pyruvate oxidation in Microbulbifer agarilyticus GP101

Genome GCF_001999945.1 (Gammaproteobacteria); 5 of 10 orthologous groups present.

- AcoB, Pyruvate/2-oxoglutarate/acetoin dehydrogenase complex, dehydrogenase (E1) component, beta subunit (COG0022; EC 1.2.4.1): Mag101_RS11180 (WP_077404840.1, 337 aa), Mag101_RS17565 (WP_077407882.1, 350 aa)
- AceF, Pyruvate/2-oxoglutarate dehydrogenase complex, dihydrolipoamide acyltransferase (E2) component (COG0508; EC 2.3.1.12): Mag101_RS05080 (WP_077401719.1, 396 aa), Mag101_RS11175 (WP_077404837.1, 487 aa), Mag101_RS13720 (WP_077406155.1, 554 aa), Mag101_RS17560 (WP_077407880.1, 403 aa)
- PorG, Pyruvate:ferredoxin oxidoreductase or related 2-oxoacid:ferredoxin oxidoreductase, gamma subunit (COG1014; EC 1.2.7.1): Mag101_RS09375 (WP_232324971.1, 1196 aa), Mag101_RS10225 (WP_077404353.1, 1198 aa)
- AcoA, TPP-dependent pyruvate or acetoin dehydrogenase subunit alpha (COG1071; EC 1.2.4.1): Mag101_RS11185 (WP_077404843.1, 321 aa), Mag101_RS17570 (WP_077407884.1, 369 aa)
- AceE, Pyruvate dehydrogenase complex, dehydrogenase (E1) component (COG2609; EC 1.2.4.1): Mag101_RS13725 (WP_077406158.1, 889 aa)
Not found in this genome: PorA (COG0674), PorB (COG1013), PorD (COG1144), PflD (COG1882), PDC1 (COG3961)
